Lysine biosynthesis in Miniimonas S16

Genome GCF_003074035.1 (Actinomycetota); 10 of 12 orthologous groups present.

- MetL1, Aspartate kinase (COG0527; EC 2.7.2.4): DCS86_RS10910 (WP_108719011.1, 426 aa)
  L-aspartate + ATP = 4-phospho-L-aspartate + ADP
- Asd, Aspartate-semialdehyde dehydrogenase (COG0136; EC 1.2.1.11): DCS86_RS10915 (WP_234417957.1, 350 aa)
  L-aspartate 4-semialdehyde + phosphate + NADP(+) = 4-phospho-L-aspartate + NADPH + H(+)
- DapA, 4-hydroxy-tetrahydrodipicolinate synthase (COG0329; EC 4.3.3.7): DCS86_RS01395 (WP_108717521.1, 311 aa), DCS86_RS14830 (WP_108719652.1, 302 aa)
  L-aspartate 4-semialdehyde + pyruvate = (2S,4S)-4-hydroxy-2,3,4,5-tetrahydrodipicolinate + H2O + H(+)
- DapB, 4-hydroxy-tetrahydrodipicolinate reductase (COG0289; EC 1.17.1.8): DCS86_RS14805 (WP_108719647.1, 247 aa)
  (1) (S)-2,3,4,5-tetrahydrodipicolinate + NAD(+) + H2O = (2S,4S)-4-hydroxy-2,3,4,5-tetrahydrodipicolinate + NADH + H(+). (2) (S)-2,3,4,5-tetrahydrodipicolinate + NADP(+) + H2O = (2S,4S)-4-hydroxy-2,3,4,5-tetrahydrodipicolinate + NADPH + H(+)
- DapD, Tetrahydrodipicolinate N-succinyltransferase (COG2171; EC 2.3.1.117): DCS86_RS04445 (WP_108717990.1, 335 aa)
  (S)-2,3,4,5-tetrahydrodipicolinate + succinyl-CoA + H2O = (S)-2-succinylamino-6-oxoheptanedioate + CoA
- AbgB, N-acetyldiaminopimelate deacetylase (COG1473; EC 3.5.1.47): DCS86_RS02520 (WP_108717696.1, 450 aa), DCS86_RS07305 (WP_108718454.1, 343 aa), DCS86_RS10850 (WP_108719001.1, 420 aa), DCS86_RS12755 (WP_108719314.1, 410 aa)
  N-acetyl-(2S,6S)-2,6-diaminopimelate + H2O = (2S,6S)-2,6-diaminopimelate + acetate
- DapF, Diaminopimelate epimerase (COG0253; EC 5.1.1.7): DCS86_RS14940 (WP_234417552.1, 340 aa)
  (2S,6S)-2,6-diaminopimelate = meso-2,6-diaminopimelate
- LysA, Diaminopimelate decarboxylase (COG0019; EC 4.1.1.20): DCS86_RS03965 (WP_108719966.1, 466 aa)
  meso-2,6-diaminopimelate + H(+) = L-lysine + CO2
- ARO8, 2-aminoadipate aminotransferase (COG1167; EC 2.6.1.39): DCS86_RS08825 (WP_108718688.1, 450 aa), DCS86_RS10365 (WP_159096507.1, 509 aa), DCS86_RS10935 (WP_234417481.1, 565 aa)
  L-2-aminoadipate + 2-oxoglutarate = 2-oxoadipate + L-glutamate
- LysX, LysW-2-aminoadipate ligase (COG0189; EC 6.3.2.43): DCS86_RS00895 (WP_234417624.1, 313 aa), DCS86_RS07300 (WP_108718453.1, 353 aa), DCS86_RS13990 (WP_108719517.1, 316 aa)
  [amino-group carrier protein]-C-terminal-L-glutamate + L-2-aminoadipate + ATP = [amino-group carrier protein]-C-terminal-N-(1,4-dicarboxybutan-1-yl)-L-glutamine + ADP + phosphate + H(+)
Not found in this genome: Lys2b (COG3320), Saccharopine reductase (COG1748)
